Phenylalanine and tyrosine metabolism

Organism: Xenopus tropicalis
Source: Reactome R-XTR-8963691; GO: aromatic amino acid metabolic process (GO:0009072)

Inferred computationally, by protein orthology, from the curated human pathway; names of forms and residue numbers follow that pathway's proteins.

Parent pathway: Amino acid and derivative metabolism
Contains the pathways:
- Tyrosine catabolism
- Phenylalanine metabolism

Members (sub-pathways included) (9): fah, gstz1, hgd, hpd, il4i1, kyat1, pcbd1, qdpr, tat